EMBL GEMs Maritalea myrionectae DSM 19524: Glycolysis / Gluconeogenesis
Organism: Maritalea myrionectae DSM 19524
17 reactions and 19 genes.
The model file names no subsystems; reactions are grouped by the subsystem or pathway that their identifiers have in BiGG, VMH, KEGG or MetaCyc, so a group may be only a fragment of its pathway.

reaction | equation | compartment | EC | gene rule | PMID
Enolase | D-Glycerate 2-phosphate <-> H2O + Phosphoenolpyruvate | cytosol | 4.2.1.11 | WP_027835303.1 | -
Pyruvate kinase | ADP + H+ + Phosphoenolpyruvate -> ATP + Pyruvate | cytosol | 2.7.1.40 | WP_027833383.1 or WP_027835014.1 | -
Fructose-bisphosphate aldolase | D-Fructose 1,6-bisphosphate <-> Dihydroxyacetone phosphate + Glyceraldehyde 3-phosphate | cytosol | 4.1.2.13 | WP_027834135.1 or WP_027834983.1 | -
Triose-phosphate isomerase | Dihydroxyacetone phosphate <-> Glyceraldehyde 3-phosphate | cytosol | 5.3.1.1 | WP_027834974.1 or WP_027835299.1 | -
Fructose 6-phosphate aldolase | D-Fructose 6-phosphate <-> Dihydroxyacetone + Glyceraldehyde 3-phosphate | cytosol | 4.1.2 | - | -
Glyceraldehyde-3-phosphate dehydrogenase | Glyceraldehyde 3-phosphate + NAD+ + Phosphate <-> 3-Phospho-D-glyceroyl phosphate + H+ + NADH | cytosol | 1.2.1.59 | WP_027834973.1 | -
Phosphoglycerate kinase | 3-Phospho-D-glycerate + ATP <-> 3-Phospho-D-glyceroyl phosphate + ADP | cytosol | 2.7.2.3 | WP_027834974.1 | -
Fructose-bisphosphatase | D-Fructose 1,6-bisphosphate + H2O -> D-Fructose 6-phosphate + Phosphate | cytosol | 3.1.3.11 | WP_084634178.1 | -
Glucose 6 phosphate isomerase | Beta D glucose 6 phosphate <-> D-Fructose 6-phosphate | cytosol | 5.3.1.9 | - | -
Glucose-6-phosphate isomerase | D-Glucose 6-phosphate <-> D-Fructose 6-phosphate | cytosol | 5.3.1.9 | WP_027835376.1 | -
Glycine-cleavage complex | NAD+ + Dihydrolipolprotein -> H+ + NADH + Lipoylprotein | cytosol | 1.8.1.4 | WP_027833923.1 | -
Hexokinase (D-glucose:ATP) | ATP + D-Glucose -> ADP + D-Glucose 6-phosphate + H+ | cytosol | 2.7.1.2 | WP_027834080.1 or WP_027834146.1 or WP_027834842.1 | -
PEPCK re | GTP + Oxaloacetate -> CO2 + GDP + Phosphoenolpyruvate | cytosol | 4.1.1.32 | WP_051213887.1 | -
Phosphoglycerate mutase | D-Glycerate 2-phosphate <-> 3-Phospho-D-glycerate | cytosol | 5.4.2.12 | WP_027834408.1 or WP_027835790.1 or WP_084633907.1 | -
Glycogen phosphorylase | Glycogen + Phosphate -> D-Glucose 1-phosphate | cytosol | - | - | -
Glucose-1-phosphate adenylyltransferase | ATP + D-Glucose 1-phosphate + H+ -> ADPglucose + Diphosphate | cytosol | 2.7.7.27 | WP_027835045.1 | -
Glycogen synthase (ADPGlc) | ADPglucose -> ADP + Glycogen + H+ | cytosol | 2.4.1.21 | - | -